Organism: Amycolatopsis coloradensis. Proteins placed by automatic annotation (unreviewed entries).

Sub-pathway: glycine from L-threonine
Step 1 of 2: L-threonine 3-dehydrogenase (EC 1.1.1.103). Genes: tdh (BS329_40580, A0A1R0KDL3)
  L-threonine + NAD(+) = (2S)-2-amino-3-oxobutanoate + NADH + H(+) [RHEA:13161]
Step 2 of 2: glycine C-acetyltransferase (EC 2.3.1.29). Genes: kbl (BS329_40575, A0A1R0KDJ0)
  glycine + acetyl-CoA = (2S)-2-amino-3-oxobutanoate + CoA [RHEA:20736]

Pathway: L-threonine degradation via oxydo-reductase pathway (amino-acid degradation) in Amycolatopsis coloradensis.
